# Amino sugar and nucleotide sugar metabolism - Setaria viridis (green foxtail)
KEGG pathway svs00520
Organism: Setaria viridis (green foxtail) (Eukaryotes > Plants > Monocots > Grass family)
Derived from the reference map by orthology, which does not show that the pathway is active here.
Only part of this genome's gene assignments is listed here.
Class: Metabolism > Glycan biosynthesis and metabolism

UDP-Glc biosynthesis, Glc => UDP-Glc (module M00549, complete in this genome)
1) alpha-D-Glucose => alpha-D-Glucose 6-phosphate. ATP + alpha-D-Glucose <=> ADP + alpha-D-Glucose 6-phosphate (R01786, EC 2.7.1.1). Catalysed by hexokinase: 117847896, 117848900, 117850897, 117857828, 117857862, 117858004.
2) alpha-D-Glucose 6-phosphate <=> D-Glucose 1-phosphate. D-Glucose 1-phosphate <=> alpha-D-Glucose 6-phosphate (R00959, EC 5.4.2.2). Catalysed by phosphoglucomutase: 117838068, 117838479.
3) D-Glucose 1-phosphate <=> UDP-glucose. UTP + D-Glucose 1-phosphate <=> Diphosphate + UDP-glucose (R00289, EC 2.7.7.64, 2.7.7.9). Catalysed by UTP--glucose-1-phosphate uridylyltransferase: 117845454, 117846521; UDP-sugar pyrophosphorylase: 117854042, 117863004.

UDP-GlcNAc biosynthesis, eukaryotes, Fru-6P => UDP-GlcNAc (module M00892, complete in this genome)
1) D-Fructose 6-phosphate => D-Glucosamine 6-phosphate. L-Glutamine + D-Fructose 6-phosphate <=> L-Glutamate + D-Glucosamine 6-phosphate (R00768, EC 2.6.1.16). Catalysed by glutamine---fructose-6-phosphate transaminase (isomerizing): 117833299, 117863454.
2) D-Glucosamine 6-phosphate => N-Acetyl-D-glucosamine 6-phosphate. Acetyl-CoA + D-Glucosamine 6-phosphate <=> CoA + N-Acetyl-D-glucosamine 6-phosphate (R02058, EC 2.3.1.4). Catalysed by glucosamine-phosphate N-acetyltransferase: 117843050.
3) N-Acetyl-D-glucosamine 6-phosphate <=> N-Acetyl-alpha-D-glucosamine 1-phosphate (R08193, EC 5.4.2.3). Catalysed by phosphoacetylglucosamine mutase: 117856842.
4) N-Acetyl-alpha-D-glucosamine 1-phosphate => UDP-N-acetyl-alpha-D-glucosamine. Reaction R00416.

UDP-L-Ara biosynthesis, L-Ala => UDP-L-Ala (module M00998, complete in this genome)
1) L-Arabinose => beta-L-Arabinose 1-phosphate. ATP + L-Arabinose <=> ADP + beta-L-Arabinose 1-phosphate (R01754, EC 2.7.1.46). Catalysed by L-arabinokinase: 117853033.
2) beta-L-Arabinose 1-phosphate <=> UDP-L-arabinose. UTP + beta-L-Arabinose 1-phosphate <=> Diphosphate + UDP-L-arabinose (R03077, EC 2.7.7.64). Catalysed by UDP-sugar pyrophosphorylase: 117854042, 117863004.

UDP-GlcA biosynthesis, myo-inositol => GlcA => UDP-GlcA (module M00994, complete in this genome)
1) myo-Inositol => D-Glucuronate. myo-Inositol + Oxygen <=> D-Glucuronate + H2O (R01184, EC 1.13.99.1). Catalysed by inositol oxygenase: 117854081.
2) D-Glucuronate => D-Glucuronate 1-phosphate. ATP + D-Glucuronate <=> ADP + D-Glucuronate 1-phosphate (R01476, EC 2.7.1.43). Catalysed by glucuronokinase: 117864049.
3) D-Glucuronate 1-phosphate <=> UDP-glucuronate. UTP + D-Glucuronate 1-phosphate <=> Diphosphate + UDP-glucuronate (R01381, EC 2.7.7.64). Catalysed by UDP-sugar pyrophosphorylase: 117854042, 117863004.

GDP-Man biosynthesis, Man => GDP-Man (module M01015, complete in this genome)
1) D-Mannose => D-Mannose 6-phosphate. ATP + D-Mannose <=> ADP + D-Mannose 6-phosphate (R01326, EC 2.7.1.1). Catalysed by hexokinase: 117847896, 117848900, 117850897, 117857828, 117857862, 117858004.
2) D-Mannose 6-phosphate <=> D-Mannose 1-phosphate (R01818, EC 5.4.2.8). Catalysed by phosphomannomutase: 117850718.
3) D-Mannose 1-phosphate <=> GDP-mannose. Reaction R00885.

GDP-L-Fuc biosynthesis, L-Fuc => GDP-L-Fuc (module M01001, complete in this genome)
1) L-Fucose => L-Fucose 1-phosphate. ATP + L-Fucose <=> ADP + L-Fucose 1-phosphate (R03161, EC 2.7.1.52). Catalysed by fucokinase / fucose-1-phosphate guanylyltransferase: 117840567.
2) L-Fucose 1-phosphate <=> GDP-L-fucose. GTP + L-Fucose 1-phosphate <=> Diphosphate + GDP-L-fucose (R01951, EC 2.7.7.30). Catalysed by fucokinase / fucose-1-phosphate guanylyltransferase: 117840567.

Further reactions
UDP-glucuronate => UDP-D-xylose. UDP-glucuronate <=> UDP-D-xylose + CO2 (R01384, EC 4.1.1.35). Catalysed by UDP-glucuronate decarboxylase: 117840077, 117857110; UDP-apiose/xylose synthase: 117857715.
alpha-D-Galactose 1-phosphate <=> UDP-alpha-D-galactose. UDP-glucose + alpha-D-Galactose 1-phosphate <=> D-Glucose 1-phosphate + UDP-alpha-D-galactose (R00955, EC 2.7.7.12). Catalysed by UDPglucose--hexose-1-phosphate uridylyltransferase: 117844799.
UDP-glucose <=> UDP-alpha-D-galactose (R00291, EC 5.1.3.2). Catalysed by UDP-glucose 4-epimerase: 117845954, 117846193, 117849483, 117860485.
Chitin => N-Acetyl-D-glucosamine. Chitin + H2O <=> N-Acetyl-D-glucosamine + Chitin (R01206, EC 3.2.1.14). Catalysed by chitinase: 117858398, 117862464, 117863036; basic endochitinase B: 117839001.
D-Glucosamine => D-Glucosamine 6-phosphate. ATP + D-Glucosamine <=> ADP + D-Glucosamine 6-phosphate (R01961, EC 2.7.1.1). Catalysed by hexokinase: 117847896, 117848900, 117850897, 117857828, 117857862, 117858004.
Chitin => Chitobiose. Chitin + H2O <=> Chitobiose + Chitin (R02334, EC 3.2.1.14). Catalysed by chitinase: 117858398, 117862464, 117863036; basic endochitinase B: 117839001.
Chitobiose => N-Acetyl-D-glucosamine. Chitobiose + H2O <=> 2 N-Acetyl-D-glucosamine (R00022, EC 3.2.1.52). Catalysed by hexosaminidase: 117835745, 117843231, 117848800, 117850468, 117850697, 117854740.
alpha-D-Glucose 6-phosphate <=> beta-D-Fructose 6-phosphate (R02740, EC 5.3.1.9). Catalysed by glucose-6-phosphate isomerase: 117836241, 117843611.
alpha-D-Glucose 6-phosphate <=> D-Fructose 6-phosphate (R13199, EC 5.3.1.9). Catalysed by glucose-6-phosphate isomerase: 117836241, 117843611.
D-Glucose 1-phosphate <=> ADP-glucose. ATP + D-Glucose 1-phosphate <=> Diphosphate + ADP-glucose (R00948, EC 2.7.7.27). Catalysed by glucose-1-phosphate adenylyltransferase: 117845430, 117849939, 117858285, 117860441.
UDP-glucose => UDP-6-sulfoquinovose. UDP-glucose + Sulfite <=> UDP-6-sulfoquinovose + H2O (R05775, EC 3.13.1.1). Catalysed by UDP-sulfoquinovose synthase: 117848169.
UDP-glucuronate => UDP-apiose. UDP-glucuronate <=> UDP-apiose + CO2 (R01386). Catalysed by UDP-apiose/xylose synthase: 117857715.
UDP-D-xylose => 1,4-beta-D-Xylan. UDP-D-xylose + 1,4-beta-D-Xylan <=> UDP + 1,4-beta-D-Xylan (R03928, EC 2.4.2.24). Catalysed by 1,4-beta-D-xylan synthase: 117849752.
UDP-L-arabinose <=> UDP-L-arabinofuranose (R09009, EC 5.4.99.30). Catalysed by reversibly glycosylated polypeptide / UDP-arabinopyranose mutase: 117848685.
alpha-D-Galactose 1-phosphate <=> UDP-alpha-D-galactose. UTP + alpha-D-Galactose 1-phosphate <=> Diphosphate + UDP-alpha-D-galactose (R00502, EC 2.7.7.64). Catalysed by UDP-sugar pyrophosphorylase: 117854042, 117863004.
1-Phospho-alpha-D-galacturonate => D-Galacturonate. ATP + D-Galacturonate <=> ADP + 1-Phospho-alpha-D-galacturonate (R01980, EC 2.7.1.44). Catalysed by galacturonokinase: 117865710.
UDP-D-galacturonate => Pectin. n UDP-D-galacturonate <=> n UDP + Pectin (R05191, EC 2.4.1.43). Catalysed by alpha-1,4-galacturonosyltransferase: 117839375, 117843797, 117843821, 117844805, 117851457, 117861081, 117863585, 117866829.
D-Fructose => D-Fructose 6-phosphate. ATP + D-Fructose <=> ADP + D-Fructose 6-phosphate (R00760, EC 2.7.1.1, 2.7.1.4). Catalysed by hexokinase: 117847896, 117848900, 117850897, 117857828, 117857862, 117858004; fructokinase: 117860429.
alpha-D-Xylose 1-phosphate <=> UDP-D-xylose. UTP + alpha-D-Xylose 1-phosphate <=> Diphosphate + UDP-D-xylose (R01471, EC 2.7.7.64). Catalysed by UDP-sugar pyrophosphorylase: 117854042, 117863004.
N-Acetyl-D-galactosamine => N-Acetyl-alpha-D-galactosamine 1-phosphate. N-Acetyl-D-galactosamine + ATP <=> N-Acetyl-alpha-D-galactosamine 1-phosphate + ADP (R08967, EC 2.7.1.157). Catalysed by N-acetylgalactosamine kinase: 117840869.

Modules complete in this genome
UDP-Glc biosynthesis, Glc => UDP-Glc (M00549)
UDP-GlcNAc biosynthesis, eukaryotes, Fru-6P => UDP-GlcNAc (M00892)
UDP-L-Ara biosynthesis, L-Ala => UDP-L-Ala (M00998)
UDP-Xyl/L-Ara biosynthesis, UDP-Glc => UDP-Xyl => UDP-L-Ala (M00997)
UDP-GlcA biosynthesis, myo-inositol => GlcA => UDP-GlcA (M00994)
UDP-GlcNAc biosynthesis, GlcNAc => UDP-GlcNAc (M01003)
GDP-Man biosynthesis, Man => GDP-Man (M01015)
GDP-L-Fuc biosynthesis, L-Fuc => GDP-L-Fuc (M01001)
GDP-Man biosynthesis, Fru-6P => GDP-Man (M01000)
